LPS core biosynthesis in Ruegeria marina

Class: Bacterial outer membrane biogenesis. Proteins placed by automatic annotation (unreviewed entries).

Member: lipid IVA 3-deoxy-D-manno-octulosonic acid transferase (EC 2.4.99.12). Genes: SAMN04488239_103254 (A0A1G6NZV5), SAMN04488239_11510 (A0A1G7AR54)
  lipid IVA (E. coli) + CMP-3-deoxy-beta-D-manno-octulosonate = alpha-Kdo-(2->6)-lipid IVA (E. coli) + CMP + H(+) [RHEA:28066]
